# RNA processing > RNA 3'-end processing > mRNA polyadenylation > Cleavage Factor I (CF-Im) complex > component CPFS5/CFIm25

Organism: Chenopodium quinoa
Source: MapMan bin assignment (PLAZA 5.0)

Genes assigned to this bin (7):
- AUR62015993
- AUR62033337
- AUR62029018
- AUR62004322
- LOC110729673 (pre-mRNA cleavage factor Im 25 kDa subunit 2-like)
- LOC110711943 (pre-mRNA cleavage factor Im 25 kDa subunit 1-like)
- LOC110685320 (pre-mRNA cleavage factor Im 25 kDa subunit 2-like)

Identifier: 16.3.1.4.1
Parent bin: RNA processing > RNA 3'-end processing > mRNA polyadenylation > Cleavage Factor I (CF-Im) complex
